Biotin metabolism in Bacteroides thetaiotaomicron ERR2221312
Subsystem of AGORA2 Bacteroides thetaiotaomicron ERR2221312, a genome-scale metabolic model of Bacteroides thetaiotaomicron ERR2221312, version 2.01. It holds 4 reactions and 9 genes.

- L-alanine + proton + Pimeloyl-CoA <=> 8-Amino-7-oxononanoate + Carbon dioxide + Coenzyme A in the cytosol. 8-amino-7-oxononanoate synthase (EC 2.3.1.47), encoded by ERR2221312.contigs.RAST.CDS.4888 or ERR2221312.contigs.RAST.CDS.4887 or ERR2221312.contigs.RAST.CDS.2614.
- 8-Amino-7-oxononanoate + S-Adenosyl-L-methionine <=> S-Adenosyl-4-methylthio-2-oxobutanoate + 7,8-Diaminononanoate in the cytosol. adenosylmethionine-8-amino-7-oxononanoate transaminase (EC 2.6.1.62), encoded by ERR2221312.contigs.RAST.CDS.2613.
- ATP + Carbon dioxide + 7,8-Diaminononanoate => ADP + Dethiobiotin + 3 proton + hydrogenphosphate in the cytosol. dethiobiotin synthase (EC 6.3.3.3), encoded by ERR2221312.contigs.RAST.CDS.2617.
- Holocarboxylase (biotin covalent bound to Lys residue of apoC) + ATP + Bicarbonate => ADP + Carboxybiotin-carboxyl-carrier protein + proton + hydrogenphosphate in the cytosol. biotin-carboxyl-carrier-protein:carbon-dioxide ligase (ADP-forming), encoded by unknown gene and (ERR2221312.contigs.RAST.CDS.3792 or ERR2221312.contigs.RAST.CDS.2620) and unknown gene and (ERR2221312.contigs.RAST.CDS.3793 or ERR2221312.contigs.RAST.CDS.2619).

Genes: ERR2221312.contigs.RAST.CDS.2613, ERR2221312.contigs.RAST.CDS.4888, ERR2221312.contigs.RAST.CDS.4887, ERR2221312.contigs.RAST.CDS.2614, ERR2221312.contigs.RAST.CDS.3792, ERR2221312.contigs.RAST.CDS.2620, ERR2221312.contigs.RAST.CDS.3793, ERR2221312.contigs.RAST.CDS.2619, ERR2221312.contigs.RAST.CDS.2617